# Chloroalkane and chloroalkene degradation - Megasphaera hexanoica
KEGG pathway mhw00625
Organism: Megasphaera hexanoica (Prokaryotes > Bacteria > other Bacillota > Megasphaera)
Projected from a reference pathway through KEGG orthologs, so not all of it need apply to this organism.
Class: Metabolism > Xenobiotics biodegradation and metabolism

Reactions:
- Chloroacetaldehyde => Chloroacetic acid. Chloroacetaldehyde + NAD+ + H2O <=> Chloroacetic acid + NADH + H+ (R05286, EC 1.2.1.3). Catalysed by aldehyde dehydrogenase (NAD+): ACT01_13225.
- trans-3-Chloroallyl aldehyde => trans-3-Chloroacrylic acid. trans-3-Chloroallyl aldehyde + H2O <=> trans-3-Chloroacrylic acid + 2 H+ (R05237, EC 1.2.1.3). Catalysed by aldehyde dehydrogenase (NAD+): ACT01_13225.
- cis-3-Chloroallyl aldehyde => cis-3-Chloroacrylic acid. cis-3-Chloroallyl aldehyde + H2O <=> cis-3-Chloroacrylic acid + 2 H+ (R05238, EC 1.2.1.3). Catalysed by aldehyde dehydrogenase (NAD+): ACT01_13225.
- Acetylene => Ethylene. Acetylene + Reduced ferredoxin + 2 H+ + ATP + H2O <=> Ethylene + Oxidized ferredoxin + ADP + Orthophosphate (R05496, EC 1.18.6.1). Catalysed by nitrogenase iron protein NifH: ACT01_06160.
